# Pentose and glucuronate interconversions - Basilea psittacipulmonis
KEGG pathway bpsi00040
Organism: Basilea psittacipulmonis (Prokaryotes > Bacteria > Betaproteobacteria > Basilea)
Projected from a reference pathway through KEGG orthologs, so not all of it need apply to this organism.
Class: Metabolism > Carbohydrate metabolism

Reactions
Pectate => Digalacturonate. Pectate + H2O <=> Digalacturonate + Pectate (R02360, EC 3.2.1.15). Catalysed by polygalacturonase: IX83_05860.
D-Glucose 1-phosphate => UDP-glucose. UTP + D-Glucose 1-phosphate <=> Diphosphate + UDP-glucose (R00289, EC 2.7.7.9). Catalysed by UTP--glucose-1-phosphate uridylyltransferase: IX83_00940.
Pectate => D-Galacturonate. Pectate + H2O <=> D-Galacturonate + Pectate (R01982, EC 3.2.1.15). Catalysed by polygalacturonase: IX83_05860.
D-Ribulose 5-phosphate <=> D-Xylulose 5-phosphate (R01529, EC 5.1.3.1). Catalysed by ribulose-phosphate 3-epimerase: IX83_03315.
